D-erythroascorbate biosynthesis in Saccharomyces cerevisiae RM11-1a

Class: Cofactor biosynthesis. Proteins placed by automatic annotation (unreviewed entries).

Sub-pathway: dehydro-D-arabinono-1,4-lactone from D-arabinose
Step 2 of 2: D-arabinono-1,4-lactone oxidase (EC 1.1.3.37). Genes: SCRG_01812 (B3LLH0)
  D-arabinono-1,4-lactone + O2 = dehydro-D-arabinono-1,4-lactone + H2O2 + H(+) [RHEA:23756]
